Pathway: Citrate cycle (TCA cycle) - Rhizorhabdus wittichii RW1
KEGG pathway swi00020
Organism: Rhizorhabdus wittichii RW1 (Prokaryotes > Bacteria > Alphaproteobacteria > Rhizorhabdus)
Projected from a reference pathway through KEGG orthologs, so not all of it need apply to this organism.
Class: Metabolism > Carbohydrate metabolism

The citrate cycle (TCA cycle, Krebs cycle) is an important aerobic pathway for the final steps of the oxidation of carbohydrates and fatty acids. The cycle starts with acetyl-CoA, the activated form of acetate, derived from glycolysis and pyruvate oxidation for carbohydrates and from beta oxidation of fatty acids. The two-carbon acetyl group in acetyl-CoA is transferred to the four-carbon compound of oxaloacetate to form the six-carbon compound of citrate. In a series of reactions two carbons in citrate are oxidized to CO2 and the reaction pathway supplies NADH for use in the oxidative phosphorylation and other metabolic processes. The pathway also supplies important precursor metabolites including 2-oxoglutarate. At the end of the cycle the remaining four-carbon part is transformed back to oxaloacetate. According to the genome sequence data, many organisms seem to lack genes for the full cycle, but contain genes for specific segments.

Citrate cycle (TCA cycle, Krebs cycle) (module M00009, complete in this genome)
1) Acetyl-CoA + Oxaloacetate <=> Citrate. Citrate + CoA <=> Acetyl-CoA + H2O + Oxaloacetate (R00351, EC 2.3.3.1, 2.3.3.5). Catalysed by citrate synthase: Swit_3212; 2-methylcitrate synthase: Swit_4790.
2) Citrate <=> Isocitrate. Citrate <=> cis-Aconitate + H2O (R01325, EC 4.2.1.3). Catalysed by aconitate hydratase 2 / 2-methylisocitrate dehydratase: Swit_2732; aconitate hydratase A / 2-methylisocitrate dehydratase: Swit_2731. Then: Isocitrate <=> cis-Aconitate + H2O (R01900, EC 4.2.1.3). Catalysed by aconitate hydratase 2 / 2-methylisocitrate dehydratase: Swit_2732; aconitate hydratase A / 2-methylisocitrate dehydratase: Swit_2731. Alternatively: Citrate <=> Isocitrate (R01324, EC 4.2.1.3). Catalysed by aconitate hydratase 2 / 2-methylisocitrate dehydratase: Swit_2732; aconitate hydratase A / 2-methylisocitrate dehydratase: Swit_2731.
3) Isocitrate => 2-Oxoglutarate. Isocitrate + NADP+ <=> Oxalosuccinate + NADPH + H+ (R01899, EC 1.1.1.42). Catalysed by isocitrate dehydrogenase: Swit_0457. Then: Oxalosuccinate <=> 2-Oxoglutarate + CO2 (R00268, EC 1.1.1.42). Catalysed by isocitrate dehydrogenase: Swit_0457. Alternatively: Isocitrate + NADP+ <=> 2-Oxoglutarate + CO2 + NADPH + H+ (R00267, EC 1.1.1.42). Catalysed by isocitrate dehydrogenase: Swit_0457.
4) 2-Oxoglutarate + Enzyme N6-(lipoyl)lysine => [Dihydrolipoyllysine-residue succinyltransferase] S-succinyldihydrolipoyllysine. 2-Oxoglutarate + Thiamin diphosphate <=> 3-Carboxy-1-hydroxypropyl-ThPP + CO2 (R00621, EC 1.2.4.2). Catalysed by 2-oxoglutarate dehydrogenase E1 component: Swit_1298. Then: 3-Carboxy-1-hydroxypropyl-ThPP + Enzyme N6-(lipoyl)lysine <=> [Dihydrolipoyllysine-residue succinyltransferase] S-succinyldihydrolipoyllysine + Thiamin diphosphate (R03316, EC 1.2.4.2). Catalysed by 2-oxoglutarate dehydrogenase E1 component: Swit_1298. Alternatively: 2-Oxoglutarate + Enzyme N6-(lipoyl)lysine <=> [Dihydrolipoyllysine-residue succinyltransferase] S-succinyldihydrolipoyllysine + CO2 (R01700, EC 1.2.4.2). Catalysed by 2-oxoglutarate dehydrogenase E1 component: Swit_1298.
5) [Dihydrolipoyllysine-residue succinyltransferase] S-succinyldihydrolipoyllysine <=> Succinyl-CoA + Enzyme N6-(dihydrolipoyl)lysine. Succinyl-CoA + Enzyme N6-(dihydrolipoyl)lysine <=> CoA + [Dihydrolipoyllysine-residue succinyltransferase] S-succinyldihydrolipoyllysine (R02570, EC 2.3.1.61). Catalysed by 2-oxoglutarate dehydrogenase E2 component (dihydrolipoamide succinyltransferase): Swit_0761, Swit_1297.
6) Enzyme N6-(dihydrolipoyl)lysine <=> Enzyme N6-(lipoyl)lysine. Enzyme N6-(dihydrolipoyl)lysine + NAD+ <=> Enzyme N6-(lipoyl)lysine + NADH + H+ (R07618, EC 1.8.1.4). Catalysed by dihydrolipoyl dehydrogenase: Swit_0779, Swit_1296, Swit_1365, Swit_5151.
Alternative to steps 4-5: 2-Oxoglutarate <=> Succinyl-CoA. 2 Reduced ferredoxin + Succinyl-CoA + CO2 + 2 H+ <=> 2 Oxidized ferredoxin + 2-Oxoglutarate + CoA (R01197, EC 1.2.7.11, 1.2.7.3). Catalysed by 2-oxoglutarate/2-oxoacid ferredoxin oxidoreductase subunit alpha: Swit_3236; 2-oxoglutarate/2-oxoacid ferredoxin oxidoreductase subunit beta: Swit_3237.
7) Succinyl-CoA <=> Succinate. ATP + Succinate + CoA <=> ADP + Orthophosphate + Succinyl-CoA (R00405, EC 6.2.1.5). Catalysed by succinyl-CoA synthetase alpha subunit: Swit_1299; succinyl-CoA synthetase beta subunit: Swit_3197.
8) Succinate <=> Fumarate. Quinone + Succinate <=> Hydroquinone + Fumarate (R02164, EC 1.3.5.1). Catalysed by succinate dehydrogenase flavoprotein subunit: Swit_1310; succinate dehydrogenase iron-sulfur subunit: Swit_1304; succinate dehydrogenase cytochrome b subunit: Swit_1312; succinate dehydrogenase membrane anchor subunit: Swit_1311.
9) Fumarate <=> (S)-Malate. (S)-Malate <=> Fumarate + H2O (R01082, EC 4.2.1.2). Catalysed by fumarate hydratase, class I: Swit_4672; fumarate hydratase, class II: Swit_2715.
10) (S)-Malate <=> Oxaloacetate. (S)-Malate + NAD+ <=> Oxaloacetate + NADH + H+ (R00342, EC 1.1.1.37). Catalysed by malate dehydrogenase: Swit_1300.

Pyruvate oxidation, pyruvate => acetyl-CoA (module M00307, complete in this genome)
1) Pyruvate + Thiamin diphosphate => 2-(alpha-Hydroxyethyl)thiamine diphosphate. Pyruvate + Thiamin diphosphate <=> 2-(alpha-Hydroxyethyl)thiamine diphosphate + CO2 (R00014, EC 1.2.4.1). Catalysed by pyruvate dehydrogenase E1 component subunit alpha: Swit_1224, Swit_5154; pyruvate dehydrogenase E1 component subunit beta: Swit_1225, Swit_5153; pyruvate dehydrogenase E1 component: Swit_1166.
2) 2-(alpha-Hydroxyethyl)thiamine diphosphate + Enzyme N6-(lipoyl)lysine <=> [Dihydrolipoyllysine-residue acetyltransferase] S-acetyldihydrolipoyllysine + Thiamin diphosphate (R03270, EC 1.2.4.1). Catalysed by pyruvate dehydrogenase E1 component subunit alpha: Swit_1224, Swit_5154; pyruvate dehydrogenase E1 component subunit beta: Swit_1225, Swit_5153; pyruvate dehydrogenase E1 component: Swit_1166.
3) [Dihydrolipoyllysine-residue acetyltransferase] S-acetyldihydrolipoyllysine <=> Acetyl-CoA + Enzyme N6-(dihydrolipoyl)lysine. Acetyl-CoA + Enzyme N6-(dihydrolipoyl)lysine <=> CoA + [Dihydrolipoyllysine-residue acetyltransferase] S-acetyldihydrolipoyllysine (R02569, EC 2.3.1.12). Catalysed by pyruvate dehydrogenase E2 component (dihydrolipoyllysine-residue acetyltransferase): Swit_1038, Swit_1367, Swit_2268, Swit_5152.
Alternative to steps 1-3: Pyruvate => Acetyl-CoA. Pyruvate + CoA + NAD+ <=> Acetyl-CoA + CO2 + NADH + H+ (R00209, EC 1.2.1.104). Catalysed by pyruvate dehydrogenase E1 component subunit alpha: Swit_1224, Swit_5154; pyruvate dehydrogenase E1 component subunit beta: Swit_1225, Swit_5153; pyruvate dehydrogenase E1 component: Swit_1166; dihydrolipoyl dehydrogenase: Swit_0779, Swit_1296, Swit_1365, Swit_5151; pyruvate dehydrogenase E2 component (dihydrolipoyllysine-residue acetyltransferase): Swit_1038, Swit_1367, Swit_2268, Swit_5152. Alternatively: 2 Reduced ferredoxin + Acetyl-CoA + CO2 + 2 H+ <=> 2 Oxidized ferredoxin + Pyruvate + CoA (R01196, EC 1.2.7.11). Catalysed by 2-oxoglutarate/2-oxoacid ferredoxin oxidoreductase subunit alpha: Swit_3236; 2-oxoglutarate/2-oxoacid ferredoxin oxidoreductase subunit beta: Swit_3237.
4) Enzyme N6-(dihydrolipoyl)lysine <=> Enzyme N6-(lipoyl)lysine. Reaction R07618 (Swit_0779, Swit_1296, Swit_1365, Swit_5151), as in step 6 of module M00009.

Further reactions
Oxaloacetate => Phosphoenolpyruvate. ATP + Oxaloacetate <=> ADP + Phosphoenolpyruvate + CO2 (R00341, EC 4.1.1.49). Catalysed by phosphoenolpyruvate carboxykinase (ATP): Swit_0403, Swit_5391.
Oxaloacetate => Phosphoenolpyruvate. GTP + Oxaloacetate <=> GDP + Phosphoenolpyruvate + CO2 (R00431, EC 4.1.1.32). Catalysed by phosphoenolpyruvate carboxykinase (GTP): Swit_5171.
Oxaloacetate => Phosphoenolpyruvate. ITP + Oxaloacetate <=> IDP + Phosphoenolpyruvate + CO2 (R00726, EC 4.1.1.32). Catalysed by phosphoenolpyruvate carboxykinase (GTP): Swit_5171.

Compounds on the reference map, across all species
Pyruvate; Acetyl-CoA; 2-Oxoglutarate; Oxaloacetate; Succinate; Thiamin diphosphate; Phosphoenolpyruvate; Succinyl-CoA; Fumarate; (S)-Malate; Citrate; Isocitrate; cis-Aconitate; 2-(alpha-Hydroxyethyl)thiamine diphosphate; Oxalosuccinate; 3-Carboxy-1-hydroxypropyl-ThPP; Enzyme N6-(lipoyl)lysine; Enzyme N6-(dihydrolipoyl)lysine; [Dihydrolipoyllysine-residue succinyltransferase] S-succinyldihydrolipoyllysine; [Dihydrolipoyllysine-residue acetyltransferase] S-acetyldihydrolipoyllysine

Modules complete in this genome
Citrate cycle, first carbon oxidation, oxaloacetate => 2-oxoglutarate (M00010)
Citrate cycle, second carbon oxidation, 2-oxoglutarate => oxaloacetate (M00011)
Gluconeogenesis, oxaloacetate => fructose-6P (M00003)
Citrate cycle (TCA cycle, Krebs cycle) (M00009)
Pyruvate oxidation, pyruvate => acetyl-CoA (M00307)
Methylcitrate cycle (M00982)

Related pathways
Glycolysis / Gluconeogenesis; Ascorbate and aldarate metabolism; Fatty acid biosynthesis; Fatty acid degradation; Oxidative phosphorylation; Arginine biosynthesis; Alanine, aspartate and glutamate metabolism; Valine, leucine and isoleucine degradation; Tyrosine metabolism; D-Amino acid metabolism; Glyoxylate and dicarboxylate metabolism
